One subsystem of EMBL GEMs Hyphomonas atlantica 22II1 22F38, a genome-scale metabolic model of Hyphomonas atlantica 22II1 22F38: 55 reactions and 33 genes.
The model file names no subsystems; reactions are grouped by the subsystem or pathway that their identifiers have in BiGG, VMH, KEGG or MetaCyc, so a group may be only a fragment of its pathway.

- 3-Oxooctadecanoyl-CoA + Coenzyme A <=> Acetyl-CoA + Palmitoyl-CoA (n-C16:0CoA) in the cytosol. Acetyl-CoA acyltransferase (hexadecanoyl-CoA), (r), encoded by WP_035548585.1 or WP_035550710.1 or WP_035553082.1.
- 2 Acetyl-CoA <=> Acetoacetyl-CoA + Coenzyme A in the cytosol. Acetyl-CoA C-acetyltransferase (EC 2.3.1.9), encoded by WP_035548585.1 or WP_035550547.1 or WP_035550710.1 or ACXAH5_RS11285 or WP_035551527.1 or WP_035553082.1.
- Acetoacetyl-CoA + H+ + Nicotinamide adenine dinucleotide - reduced <=> (S)-3-Hydroxybutanoyl-CoA + Nicotinamide adenine dinucleotide in the cytosol. 3-hydroxyacyl-CoA dehydrogenase (acetoacetyl-CoA) (EC 1.1.1.35), encoded by ACXAH5_RS07105.
- (S)-3-Hydroxybutanoyl-CoA <=> Crotonoyl-CoA + H2O in the cytosol. 3-hydroxyacyl-CoA dehydratase (3-hydroxybutanoyl-CoA) (EC 4.2.1.55), encoded by ACXAH5_RS05030 or WP_035549140.1 or WP_035549436.1 or WP_035551265.1 or WP_035555115.1.
- Butanoyl-CoA + Flavin adenine dinucleotide oxidized <=> Crotonoyl-CoA + Flavin adenine dinucleotide reduced in the cytosol. Acyl-CoA dehydrogenase (butanoyl-CoA) (EC 1.3.99.3), encoded by WP_035547425.1 or WP_035553075.1 or WP_035553227.1 or WP_035553822.1.
- (S)-3-Hydroxybutanoyl-CoA + Nicotinamide adenine dinucleotide => Acetoacetyl-CoA + H+ + Nicotinamide adenine dinucleotide - reduced in the cytosol. 3-hydroxyacyl-CoA dehydrogenase (acetoacetyl-CoA) (EC 1.1.1.35), encoded by WP_035551455.1.
- Acetoacetyl-CoA + Coenzyme A => 2 Acetyl-CoA in the cytosol. 3-ketoacyl-CoA thiolase (EC 2.3.1.9), encoded by WP_035548585.1 or ACXAH5_RS10085.
- Acetyl-CoA + Butanoyl-CoA <=> 3-Oxohexanoyl-CoA + Coenzyme A in the cytosol. Acetyl-CoA C-acyltransferase (butanoyl-CoA) (r) (EC 2.3.1.9), encoded by WP_035548585.1 or WP_035550547.1 or WP_035550710.1 or WP_035553082.1.
- 3-Oxohexanoyl-CoA + H+ + Nicotinamide adenine dinucleotide - reduced <=> (S)-3-Hydroxyhexanoyl-CoA + Nicotinamide adenine dinucleotide in the cytosol. 3-hydroxyacyl-CoA dehydrogenase (3-oxohexanoyl-CoA) (EC 1.1.1.35), encoded by ACXAH5_RS07105.
- (S)-3-Hydroxyhexanoyl-CoA <=> H2O + Trans-Hex-2-enoyl-CoA in the cytosol. 3-hydroxyacyl-CoA dehydratase (3-hydroxyhexanoyl-CoA) (EC 4.2.1.74), encoded by ACXAH5_RS05030 or WP_035549140.1 or WP_035549436.1 or WP_035551265.1 or ACXAH5_RS15180 or WP_035555115.1 or WP_051602658.1.
- Flavin adenine dinucleotide oxidized + Hexanoyl-CoA (n-C6:0CoA) <=> Flavin adenine dinucleotide reduced + Trans-Hex-2-enoyl-CoA in the cytosol. Acyl-CoA dehydrogenase (hexanoyl-CoA) (EC 1.3.99.3), encoded by WP_035547425.1 or WP_035553075.1 or WP_035553227.1 or WP_035553822.1.
- (S)-3-Hydroxyhexanoyl-CoA + Nicotinamide adenine dinucleotide => 3-Oxohexanoyl-CoA + H+ + Nicotinamide adenine dinucleotide - reduced in the cytosol. 3-hydroxyacyl-CoA dehydrogenase (3-oxohexanoyl-CoA) (EC 1.1.1.35), encoded by WP_035551455.1.
- Acetyl-CoA + Hexanoyl-CoA (n-C6:0CoA) <=> 3-Oxooctanoyl-CoA + Coenzyme A in the cytosol. Acetyl-CoA C-acyltransferase (hexanoyl-CoA) (r) (EC 2.3.1.9), encoded by WP_035548585.1 or WP_035550710.1 or WP_035553082.1.
- 3-Oxooctanoyl-CoA + H+ + Nicotinamide adenine dinucleotide - reduced <=> (S)-3-Hydroxyoctanoyl-CoA + Nicotinamide adenine dinucleotide in the cytosol. 3-hydroxyacyl-CoA dehydrogenase (3-oxooctanoyl-CoA) (EC 1.1.1.35), encoded by ACXAH5_RS07105.
- (S)-3-Hydroxyoctanoyl-CoA <=> H2O + Trans-Oct-2-enoyl-CoA in the cytosol. 3-hydroxyacyl-CoA dehydratase (3-hydroxyoctanoyl-CoA) (EC 4.2.1.74), encoded by ACXAH5_RS05030 or WP_035549140.1 or WP_035549436.1 or WP_035551265.1 or ACXAH5_RS15180 or WP_035555115.1 or WP_051602658.1.
- Flavin adenine dinucleotide oxidized + Octanoyl-CoA (n-C8:0CoA) <=> Flavin adenine dinucleotide reduced + Trans-Oct-2-enoyl-CoA in the cytosol. Acyl-CoA dehydrogenase (octanoyl-CoA) (EC 1.3.99.3), encoded by WP_035547425.1 or WP_035553075.1 or WP_035553227.1 or WP_035553822.1.
- (S)-3-Hydroxyoctanoyl-CoA + Nicotinamide adenine dinucleotide => 3-Oxooctanoyl-CoA + H+ + Nicotinamide adenine dinucleotide - reduced in the cytosol. 3-hydroxyacyl-CoA dehydrogenase (3-oxooctanoyl-CoA) (EC 1.1.1.35), encoded by WP_035551455.1.
- Acetyl-CoA + Octanoyl-CoA (n-C8:0CoA) <=> 3-Oxodecanoyl-CoA + Coenzyme A in the cytosol. Acetyl-CoA C-acyltransferase (octanoyl-CoA) (r) (EC 2.3.1.9), encoded by WP_035548585.1 or WP_035550710.1 or WP_035553082.1.
- 3-Oxodecanoyl-CoA + H+ + Nicotinamide adenine dinucleotide - reduced <=> (S)-3-Hydroxydecanoyl-CoA + Nicotinamide adenine dinucleotide in the cytosol. 3-hydroxyacyl-CoA dehydrogenase (3-oxodecanoyl-CoA) (EC 1.1.1.35), encoded by ACXAH5_RS07105.
- (S)-3-Hydroxydecanoyl-CoA <=> Trans-Dec-2-enoyl-CoA + H2O in the cytosol. 3-hydroxyacyl-CoA dehydratase (3-hydroxydecanoyl-CoA) (EC 4.2.1.74), encoded by ACXAH5_RS05030 or WP_035549140.1 or WP_035549436.1 or WP_035551265.1 or ACXAH5_RS15180 or WP_035555115.1 or WP_051602658.1.
- Decanoyl-CoA (n-C10:0CoA) + Flavin adenine dinucleotide oxidized <=> Trans-Dec-2-enoyl-CoA + Flavin adenine dinucleotide reduced in the cytosol. Acyl-CoA dehydrogenase (decanoyl-CoA) (EC 1.3.99.3), encoded by WP_035547425.1 or WP_035553075.1 or WP_035553227.1 or WP_035553822.1.
- (S)-3-Hydroxydecanoyl-CoA + Nicotinamide adenine dinucleotide => 3-Oxodecanoyl-CoA + H+ + Nicotinamide adenine dinucleotide - reduced in the cytosol. 3-hydroxyacyl-CoA dehydrogenase (3-oxodecanoyl-CoA) (EC 1.1.1.35), encoded by WP_035551455.1.
- Acetyl-CoA + Dodecanoyl-CoA (n-C12:0CoA) <=> 3-Oxotetradecanoyl-CoA + Coenzyme A in the cytosol. Acetyl-CoA C-acyltransferase (dodecanoyl-CoA) (r) (EC 2.3.1.9), encoded by WP_035548585.1 or WP_035550710.1 or WP_035553082.1.
- 3-Oxotetradecanoyl-CoA + H+ + Nicotinamide adenine dinucleotide - reduced <=> (S)-3-Hydroxytetradecanoyl-CoA + Nicotinamide adenine dinucleotide in the cytosol. 3-hydroxyacyl-CoA dehydrogenase (3-oxotetradecanoyl-CoA) (EC 1.1.1.35), encoded by ACXAH5_RS07105.
- (S)-3-Hydroxytetradecanoyl-CoA <=> H2O + Trans-Tetradec-2-enoyl-CoA in the cytosol. 3-hydroxyacyl-CoA dehydratase (3-hydroxytetradecanoyl-CoA) (EC 4.2.1.74), encoded by ACXAH5_RS05030 or WP_035549140.1 or WP_035549436.1 or WP_035551265.1 or ACXAH5_RS15180 or WP_035555115.1 or WP_051602658.1.
- Flavin adenine dinucleotide oxidized + Tetradecanoyl-CoA (n-C14:0CoA) <=> Flavin adenine dinucleotide reduced + Trans-Tetradec-2-enoyl-CoA in the cytosol. Acyl-CoA dehydrogenase (tetradecanoyl-CoA) (EC 1.3.99.3), encoded by WP_035547425.1 or WP_035553075.1 or WP_035553227.1 or WP_035553822.1.
- Tetradecenoyl-CoA (n-C14:1CoA) <=> Trans-Tetradec-2-enoyl-CoA in the cytosol. 3-cis-2-trans-enoyl-CoA isomerase (EC 5.3.3.8), encoded by WP_035549140.1 or WP_035549436.1 or WP_035551265.1 or WP_035555115.1.
- (S)-3-Hydroxytetradecanoyl-CoA + Nicotinamide adenine dinucleotide => 3-Oxotetradecanoyl-CoA + H+ + Nicotinamide adenine dinucleotide - reduced in the cytosol. 3-hydroxyacyl-CoA dehydrogenase (3-oxotetradecanoyl-CoA) (EC 1.1.1.35), encoded by WP_035551455.1.
- Acetyl-CoA + Tetradecanoyl-CoA (n-C14:0CoA) <=> 3-Oxohexadecanoyl-CoA + Coenzyme A in the cytosol. Acetyl-CoA C-acyltransferase (tetradecanoyl-CoA) (r) (EC 2.3.1.9), encoded by WP_035548585.1 or WP_035550710.1 or WP_035553082.1.
- 3-Oxohexadecanoyl-CoA + H+ + Nicotinamide adenine dinucleotide - reduced <=> (S)-3-Hydroxyhexadecanoyl-CoA + Nicotinamide adenine dinucleotide in the cytosol. 3-hydroxyacyl-CoA dehydrogenase (3-oxohexadecanoyl-CoA) (EC 1.1.1.35), encoded by ACXAH5_RS07105.
- (S)-3-Hydroxyhexadecanoyl-CoA <=> H2O + Trans-Hexadec-2-enoyl-CoA in the cytosol. 3-hydroxyacyl-CoA dehydratase (3-hydroxyhexadecanoyl-CoA) (EC 4.2.1.74), encoded by ACXAH5_RS05030 or WP_035549140.1 or WP_035549436.1 or WP_035551265.1 or ACXAH5_RS15180 or WP_035555115.1 or WP_051602658.1.
- Flavin adenine dinucleotide oxidized + Palmitoyl-CoA (n-C16:0CoA) <=> Flavin adenine dinucleotide reduced + Trans-Hexadec-2-enoyl-CoA in the cytosol. Acyl-CoA dehydrogenase (hexadecanoyl-CoA) (EC 1.3.99.3), encoded by WP_035547425.1 or WP_035553075.1 or WP_035553227.1 or WP_035553822.1.
- Hexadecenoyl-CoA (n-C16:1CoA) <=> Trans-Hexadec-2-enoyl-CoA in the cytosol. 3-cis-2-trans-enoyl-CoA isomerase (EC 5.3.3.8), encoded by WP_035549140.1 or WP_035549436.1 or WP_035551265.1 or WP_035555115.1.
- (S)-3-Hydroxyhexadecanoyl-CoA + Nicotinamide adenine dinucleotide => 3-Oxohexadecanoyl-CoA + H+ + Nicotinamide adenine dinucleotide - reduced in the cytosol. 3-hydroxyacyl-CoA dehydrogenase (3-oxohexadecanoyl-CoA) (EC 1.1.1.35), encoded by WP_035551455.1.
- Acetyl-CoA + ATP + Bicarbonate => ADP + H+ + Malonyl-CoA + Phosphate in the cytosol. Acetyl-CoA carboxylase (EC 6.4.1.2), encoded by WP_035549240.1 and WP_035552212.1 and WP_035552215.1 and ACXAH5_RS14500.
- Acyl carrier protein + Malonyl-CoA <=> Coenzyme A + Malonyl-[acyl-carrier protein] in the cytosol. Malonyl-CoA-ACP transacylase (EC 2.3.1.86), encoded by WP_035552520.1 or (ACXAH5_RS15135 and WP_035552520.1).
- Acetoacetyl-ACP + 14 H+ + 4 Malonyl-[acyl-carrier protein] + 10 Nicotinamide adenine dinucleotide phosphate - reduced => 4 Acyl carrier protein + 4 CO2 + Dodecanoyl-ACP (n-C12:0ACP) + 5 H2O + 10 Nicotinamide adenine dinucleotide phosphate in the cytosol. Fatty acid biosynthesis (n-C12:0), encoded by ACXAH5_RS07350 and fabA and WP_035552083.1 and fabG.
- Acyl carrier protein + Acetyl-CoA <=> Acetyl-ACP + Coenzyme A in the cytosol. Acetyl-CoA ACP transacylase (EC 2.3.1.86), encoded by WP_035552083.1 or WP_035552115.1 or WP_035552954.1 or (ACXAH5_RS15135 and WP_035552115.1).
- Acetyl-ACP + H+ + Malonyl-[acyl-carrier protein] => Acyl carrier protein + Acetoacetyl-ACP + CO2 in the cytosol. Beta-ketoacyl-ACP synthase (EC 2.3.1.86), encoded by WP_035552083.1 or WP_035552115.1 or WP_035552954.1.
- Acetoacetyl-ACP + 17 H+ + 5 Malonyl-[acyl-carrier protein] + 12 Nicotinamide adenine dinucleotide phosphate - reduced => 5 Acyl carrier protein + 5 CO2 + 6 H2O + Myristoyl-ACP (n-C14:0ACP) + 12 Nicotinamide adenine dinucleotide phosphate in the cytosol. Fatty acid biosynthesis (n-C14:0), encoded by ACXAH5_RS07350 and fabA and WP_035552083.1 and fabG.
- Acetoacetyl-ACP + 20 H+ + 6 Malonyl-[acyl-carrier protein] + 14 Nicotinamide adenine dinucleotide phosphate - reduced => 6 Acyl carrier protein + 6 CO2 + 7 H2O + 14 Nicotinamide adenine dinucleotide phosphate + Palmitoyl-ACP (n-C16:0ACP) in the cytosol. Fatty acid biosynthesis (n-C16:0), encoded by ACXAH5_RS07350 and fabA and WP_035552083.1 and fabG.
- Dodecanoyl-ACP (n-C12:0ACP) + 2 H+ + Malonyl-[acyl-carrier protein] + Nicotinamide adenine dinucleotide phosphate - reduced => (R)-3-Hydroxytetradecanoyl-[acyl-carrier protein] + Acyl carrier protein + CO2 + Nicotinamide adenine dinucleotide phosphate in the cytosol. 3-hydroxy-myristoyl-ACP synthesis, encoded by WP_035552083.1 and fabG.
- Acetyl-CoA + H+ + Malonyl-[acyl-carrier protein] => Acetoacetyl-ACP + CO2 + Coenzyme A in the cytosol. Beta-ketoacyl-ACP synthase (2) (EC 2.3.1.180), encoded by WP_035552083.1 or WP_035552115.1 or WP_035552954.1.
- H+ + Malonyl-[acyl-carrier protein] => Acetyl-ACP + CO2 in the cytosol. Malonyl-ACP decarboxylase (EC 4.1.1.87), encoded by WP_035552083.1 or WP_035552115.1 or WP_035552954.1.
- Dodecanoyl-CoA (n-C12:0CoA) + Flavin adenine dinucleotide oxidized => Trans-Dodec-2-enoyl-CoA + Flavin adenine dinucleotide reduced in the cytosol. Acyl-CoA dehydrogenase (dodecanoyl-CoA) (EC 1.3.99.3), encoded by WP_035547425.1 or WP_035553075.1 or WP_035553227.1 or WP_035553822.1.
- (S)-3-Hydroxydodecanoyl-CoA <=> Trans-Dodec-2-enoyl-CoA + H2O in the cytosol. 3-hydroxyacyl-CoA dehydratase (3-hydroxydodecanoyl-CoA) (EC 4.2.1.74), encoded by ACXAH5_RS05030 or WP_035549140.1 or WP_035549436.1 or WP_035551265.1 or WP_035555115.1.
- Flavin adenine dinucleotide oxidized + Stearoyl-CoA (n-C18:0CoA) <=> Flavin adenine dinucleotide reduced + Trans-Octadec-2-enoyl-CoA in the cytosol. Acyl-CoA dehydrogenase (octadecanoyl-CoA), encoded by WP_035547425.1 or WP_035553075.1 or WP_035553227.1 or WP_035553822.1.
- Octadecenoyl-CoA (n-C18:1CoA) <=> Trans-Octadec-2-enoyl-CoA in the cytosol. 3-cis-2-trans-enoyl-CoA isomerase (EC 5.3.3.8), encoded by WP_035549140.1 or WP_035549436.1 or WP_035551265.1 or WP_035555115.1.
- (S)-3-Hydroxyoctadecanoyl-CoA <=> H2O + Trans-Octadec-2-enoyl-CoA in the cytosol. 3-hydroxyacyl-CoA dehydratase (3-hydroxyoctadecanoyl-CoA) (EC 4.2.1.134), encoded by WP_035549140.1 or WP_035549436.1 or WP_035551265.1 or WP_035555115.1.
- 3-Oxooctadecanoyl-CoA + H+ + Nicotinamide adenine dinucleotide - reduced <=> (S)-3-Hydroxyoctadecanoyl-CoA + Nicotinamide adenine dinucleotide in the cytosol. 3-hydroxyacyl-CoA dehydrogenase (3-oxooctadecanoyl-CoA), peroxisomal (EC 1.1.1.35), encoded by ACXAH5_RS07105.
- 3-Oxododecanoyl-CoA + Coenzyme A => Acetyl-CoA + Decanoyl-CoA (n-C10:0CoA) in the cytosol. Acetyl-CoA C-acyltransferase (decanoyl-CoA) (r) (EC 2.3.1.9), encoded by WP_035548585.1 or WP_035550710.1 or WP_035553082.1.
- H2O + 0.02 CDPdiacylglycerol (E coli) => CMP + 2 H+ + 0.02 Phosphatidate (E.coli) in the cytosol. CDP-Diacylglycerol pyrophostatase (Ecoli), no gene assigned.
- CTP + H+ + 0.02 Phosphatidate (E.coli) <=> Diphosphate + 0.02 CDPdiacylglycerol (E coli) in the cytosol. CDP-Diacylglycerol synthetase (Ecoli), encoded by WP_035555063.1.
- 3-Oxododecanoyl-CoA + H+ + Nicotinamide adenine dinucleotide - reduced <=> (S)-3-Hydroxydodecanoyl-CoA + Nicotinamide adenine dinucleotide in the cytosol. 3-hydroxyacyl-CoA dehydrogenase (3-oxododecanoyl-CoA) (EC 1.1.1.35), encoded by ACXAH5_RS07105.
- (S)-3-Hydroxydodecanoyl-CoA + Nicotinamide adenine dinucleotide => 3-Oxododecanoyl-CoA + H+ + Nicotinamide adenine dinucleotide - reduced in the cytosol. 3-hydroxyacyl-CoA dehydrogenase (3-oxododecanoyl-CoA) (EC 1.1.1.35), encoded by WP_035551455.1.

Genes: WP_035548585.1, WP_035550547.1, WP_035550710.1, ACXAH5_RS11285, WP_035551527.1, WP_035553082.1, WP_035549240.1, WP_035552212.1, WP_035552215.1, ACXAH5_RS14500, WP_035547425.1, WP_035553075.1, WP_035553227.1, WP_035553822.1, WP_035552083.1, WP_035552115.1, WP_035552954.1, ACXAH5_RS15135, ACXAH5_RS07350, fabA, fabG, WP_035549140.1, WP_035549436.1, WP_035551265.1, WP_035555115.1, WP_035555063.1, ACXAH5_RS05030, ACXAH5_RS15180, WP_051602658.1, ACXAH5_RS07105, WP_035551455.1, ACXAH5_RS10085, WP_035552520.1

Subsystem: Membrane Lipid Metabolism